Pentose phosphate pathway in Secundilactobacillus paracollinoides

Class: Carbohydrate degradation. Proteins placed by automatic annotation (unreviewed entries).

Sub-pathway: D-ribose 5-phosphate from D-ribulose 5-phosphate (non-oxidative stage)
Step 1 of 1: ribose-5-phosphate isomerase (EC 5.3.1.6). Genes: rpiA (AYR63_01700, A0A1B2IVB4)
  aldehydo-D-ribose 5-phosphate = D-ribulose 5-phosphate [RHEA:14657]

Sub-pathway: D-ribulose 5-phosphate from D-glucose 6-phosphate (oxidative stage)
Step 1 of 3: glucose-6-phosphate dehydrogenase (NADP(+)) (EC 1.1.1.49); glucose-6-phosphate dehydrogenase [NAD(P)(+)] (EC 1.1.1.363). Genes: zwf (AYR63_05540, A0A1B2IX94)
  D-glucose 6-phosphate + NADP(+) = 6-phospho-D-glucono-1,5-lactone + NADPH + H(+) [RHEA:15841]
Step 3 of 3: phosphogluconate dehydrogenase (NADP(+)-dependent, decarboxylating) (EC 1.1.1.44). Genes: AYR63_05510 (A0A1B2IX79)
  6-phospho-D-gluconate + NADP(+) = D-ribulose 5-phosphate + CO2 + NADPH [RHEA:10116]
